Organism: Asparagus officinalis
Source: MapMan bin assignment (PLAZA 5.0)

Large subunit (1):
evm.TU.AsparagusV1_02.1021.V1.1

MapMan bin: Amino acid metabolism > biosynthesis > pyruvate family > pyruvate-derived amino acids > leucine > isopropylmalate isomerase heterodimer
Identifier: 4.1.3.2.5.2
Parent bin: Amino acid metabolism > biosynthesis > pyruvate family > pyruvate-derived amino acids > leucine
Child terms with annotated genes: Amino acid metabolism > biosynthesis > pyruvate family > pyruvate-derived amino acids > leucine > isopropylmalate isomerase heterodimer > large subunit (1)
